Carbohydrate-active enzymes of one genome, by CAZy family (locus or protein name [GenBank protein]).
Glycoside Hydrolases (GH) in 43 proteins; GlycosylTransferases (GT) in 65 proteins; Polysaccharide Lyases (PL) in 3 proteins; Carbohydrate Esterases (CE) in 6 proteins; Auxiliary Activitys (AA) in 1 proteins; Carbohydrate-Binding Modules (CBM) in 10 proteins

GH3
  NMB33_38530 [UTP26937.1]
  NMB33_11945 (NagZ) [UTP21225.1]
GH8
  NMB33_10610 (BcsZ) [UTP21007.1]
GH13
  NMB33_36480 (TreY) [UTP27644.1]
GH18
  NMB33_38020 [UTP27745.1]
GH18+CBM5+CBM5
  NMB33_09020 [UTP23819.1]
GH19
  NMB33_33285 [UTP25236.1]
  NMB33_21930 [UTP25807.1]
GH23
  NMB33_40270 [UTP27875.1]
  NMB33_25670 [UTP26449.1]
  NMB33_40790 [UTP27827.1]
  NMB33_11545 [UTP23948.1]
  NMB33_25455 [UTP26414.1]
GH23+CBM50+CBM50
  NMB33_11025 [UTP21078.1]
GH24
  NMB33_15265 [UTP21753.1]
GH31
  NMB33_19525 [UTP25404.1]
GH32
  NMB33_20080 [UTP25498.1]
GH37
  NMB33_23730 (TreA) [UTP26120.1]
GH42
  NMB33_27915 [UTP24344.1]
GH71
  NMB33_28890 [UTP24508.1]
GH73
  NMB33_01415 (FlgJ) [UTP22547.1]
GH74
  NMB33_27670 [UTP24300.1]
GH87
  NMB33_19720 [UTP25437.1]
GH92
  NMB33_29165 [UTP24546.1]
  NMB33_34570 [UTP27344.1]
GH102
  NMB33_15045 [UTP23967.1]
GH114
  NMB33_38015 [UTP26853.1]
GH166
  NMB33_36040 [UTP27575.1]
GH176
  NMB33_24080 [UTP26180.1]
GHnc
  NMB33_21000 [UTP25649.1]
  NMB33_31835 [UTP26610.1]
  NMB33_23610 [UTP26098.1]
  NMB33_00135 [UTP22326.1]
  NMB33_17275 [UTP22069.1]
  NMB33_18585 [UTP22284.1]
  NMB33_07590 (MltG) [UTP23569.1]
GHnc+CE21
  NMB33_36000 [UTP27725.1]
GHnc+GH13
  NMB33_36450 [UTP27641.1]
GT1
  NMB33_08270 [UTP23684.1]
  NMB33_25130 [UTP26359.1]
GT2
  NMB33_19215 (PgaC) [UTP25355.1]
  NMB33_35775 [UTP27534.1]
  NMB33_27455 [UTP24259.1]
  NMB33_32385 [UTP25093.1]
  NMB33_38800 [UTP26980.1]
  NMB33_25120 [UTP26358.1]
  NMB33_10585 (BcsA) [UTP21004.1]
  NMB33_13795 [UTP21512.1]
  NMB33_13150 [UTP21410.1]
  NMB33_07760 [UTP23596.1]
  NMB33_13800 (fragment) [UTP21513.1]
  NMB33_13315 (fragment) [UTP21436.1]
  NMB33_02745 [UTP22773.1]
GT2+GH26
  NMB33_23575 [UTP26091.1]
GT2+GT2
  NMB33_13805 [UTP21514.1]
  NMB33_13840 [UTP21521.1]
GT2+GT4
  NMB33_13835 (fragment) [UTP21520.1]
GT4
  NMB33_38790 [UTP26978.1]
  NMB33_28910 [UTP24512.1]
  NMB33_28425 [UTP24432.1]
  NMB33_36030 (PelF) [UTP27573.1]
  NMB33_33140 (fragment) [UTP26625.1]
  NMB33_28900 [UTP24510.1]
  NMB33_33130 [UTP25213.1]
  NMB33_32400 [UTP25095.1]
  NMB33_13865 [UTP23963.1]
  NMB33_19735 [UTP25440.1]
  NMB33_32405 [UTP25096.1]
  NMB33_05265 [UTP23183.1]
  NMB33_13210 (fragment) [UTP21420.1]
  NMB33_13205 (fragment) [UTP21419.1]
  NMB33_11820 [UTP21208.1]
  NMB33_16680 [UTP21976.1]
  NMB33_13200 [UTP21418.1]
  NMB33_13195 [UTP21417.1]
  NMB33_13155 [UTP21411.1]
GT4+GT4+GT4
  NMB33_13225 [UTP21423.1]
GT9
  NMB33_05050 [UTP23897.1]
  NMB33_38810 [UTP26982.1]
  NMB33_38795 [UTP26979.1]
  NMB33_12760 (WaaC) [UTP21346.1]
GT19
  NMB33_06970 (LpxB) [UTP23473.1]
GT20
  NMB33_21020 (OtsA) [UTP25652.1]
  NMB33_11830 (OtsA) [UTP21210.1]
  NMB33_04715 (OtsA) [UTP23101.1]
GT21
  NMB33_25555 (HpnI) [UTP26432.1]
  NMB33_11770 (HpnI) [UTP21199.1]
GT25
  NMB33_34655 [UTP27357.1]
GT28
  NMB33_25170 [UTP26366.1]
  NMB33_14920 (MurG) [UTP21696.1]
GT30
  NMB33_13125 (WaaA) [UTP21406.1]
GT41
  NMB33_16730 [UTP21984.1]
GT51
  NMB33_26905 [UTP24164.1]
  NMB33_25975 [UTP26503.1]
  NMB33_25385 (PbpC) [UTP26403.1]
  NMB33_14650 (MtgA) [UTP21650.1]
GT119
  NMB33_00935 (RodA) [UTP22465.1]
  NMB33_14925 (FtsW) [UTP21697.1]
GT121
  NMB33_05060 [UTP23156.1]
GTnc
  NMB33_35270 [UTP27454.1]
  NMB33_13715 [UTP21501.1]
  NMB33_16770 [UTP21990.1]
PL5
  NMB33_38430 [UTP26921.1]
  NMB33_35945 (fragment) [UTP27561.1]
PL7
  NMB33_31675 [UTP24974.1]
CE4
  NMB33_07165 (PuuE) [UTP23506.1]
CE4+GH153
  NMB33_19220 (PgaB) [UTP25356.1]
CE9
  NMB33_02395 (NagA) [UTP22716.1]
CE11
  NMB33_13755 [UTP21507.1]
  NMB33_14885 (LpxC) [UTP21691.1]
AA10
  NMB33_38025 [UTP26854.1]
CBM48+GH13
  NMB33_36465 (GlgX) [UTP27643.1]
  NMB33_36460 (GlgB) [UTP27642.1]
CBM50
  NMB33_32805 [UTP25162.1]
  NMB33_21830 [UTP25788.1]
  NMB33_22200 [UTP25851.1]
  NMB33_10875 [UTP21053.1]
  NMB33_07655 (LysM) [UTP23577.1]
  NMB33_07960 [UTP23629.1]

The entry described above is Burkholderia sp. FXe9.